Osmoregulated periplasmic glucan (OPG) biosynthesis in Yersinia ruckeri

Class: Glycan metabolism. Proteins placed by automatic annotation (unreviewed entries).

Other members. Genes: mdoC (NCTC10476_00684, A0A085UA09), mdoG (NCTC10476_00683, A0A0A8VBU8), mdoH (NCTC10476_00682, A0A0A8VFS5)
